Organism: Olea europaea
Source: MapMan bin assignment (PLAZA 5.0)

Genes assigned to this bin (19):
Oeu004295.1 Oeu007616.1 Oeu012138.2 Oeu012260.1 Oeu012465.2 Oeu013858.2 Oeu013860.1 Oeu017486.1 Oeu017663.1 Oeu019698.3 Oeu025038.1 Oeu033013.1 Oeu042327.1 Oeu049424.1 Oeu054109.1 Oeu058029.1 Oeu062622.1 Oeu062943.1 Oeu064087.2

MapMan bin: Cytoskeleton organisation > microtubular network > Kinesin microtubule-based motor protein activities > motor protein (Kinesin-14)
Identifier: 20.1.3.12
Parent bin: Cytoskeleton organisation > microtubular network > Kinesin microtubule-based motor protein activities
